Protein lipoylation via endogenous pathway in Psychrobacter luti

Class: Protein modification. Proteins placed by automatic annotation (unreviewed entries).

Sub-pathway: protein N(6)-(lipoyl)lysine from octanoyl-[acyl-carrier-protein]
Step 1 of 2: lipoyl(octanoyl) transferase (EC 2.3.1.181). Genes: lipB (FHS24_000104, A0A839TDC6)
  octanoyl-[ACP] + L-lysyl-[protein] = N(6)-octanoyl-L-lysyl-[protein] + holo-[ACP] + H(+) [RHEA:17665]
Step 2 of 2: lipoyl synthase (EC 2.8.1.8). Genes: lipA (FHS24_000785, A0A839TE13)
  [[Fe-S] cluster scaffold protein carrying a second [4Fe-4S](2+) cluster] + N(6)-octanoyl-L-lysyl-[protein] + 2 oxidized [2Fe-2S]-[ferredoxin] + 2 S-adenosyl-L-methionine + 4 H(+) = [[Fe-S] cluster scaffold protein] + N(6)-[(R)-dihydrolipoyl]-L-lysyl-[protein] + 4 Fe(3+) + 2 hydrogen sulfide + 2 5'-deoxyadenosine + 2 L-methionine + 2 reduced [2Fe-2S]-[ferredoxin] [RHEA:16585]
